Lus10016815.g targets (part 3 of 5)
Linum usitatissimum, PlantRegMap

Method: promoter scan with the factor's binding motif, no further support

Genes with the motif in their promoter, continued:
Lus10017965.g, Lus10017966.g, Lus10017968.g, Lus10017974.g, Lus10017976.g, Lus10017982.g, Lus10017986.g, Lus10017988.g, Lus10017990.g, Lus10017991.g, Lus10017992.g, Lus10017993.g, Lus10017997.g, Lus10017998.g, Lus10017999.g, Lus10018005.g, Lus10018006.g, Lus10018007.g, Lus10018013.g, Lus10018014.g, Lus10018022.g, Lus10018025.g, Lus10018034.g, Lus10018035.g, Lus10018043.g,
Lus10018048.g, Lus10018051.g, Lus10018061.g, Lus10018073.g, Lus10018074.g, Lus10018076.g, Lus10018086.g, Lus10018094.g, Lus10018105.g, Lus10018110.g, Lus10018112.g, Lus10018113.g, Lus10018115.g, Lus10018121.g, Lus10018122.g, Lus10018132.g, Lus10018133.g, Lus10018134.g, Lus10018136.g, Lus10018137.g, Lus10018138.g, Lus10018142.g, Lus10018145.g, Lus10018149.g, Lus10018153.g,
Lus10018155.g, Lus10018159.g, Lus10018160.g, Lus10018161.g, Lus10018166.g, Lus10018168.g, Lus10018169.g, Lus10018170.g, Lus10018171.g, Lus10018181.g, Lus10018183.g, Lus10018186.g, Lus10018187.g, Lus10018190.g, Lus10018194.g, Lus10018195.g, Lus10018199.g, Lus10018201.g, Lus10018203.g, Lus10018206.g, Lus10018219.g, Lus10018223.g, Lus10018235.g, Lus10018236.g, Lus10018242.g,
Lus10018243.g, Lus10018246.g, Lus10018247.g, Lus10018254.g, Lus10018258.g, Lus10018264.g, Lus10018268.g, Lus10018269.g, Lus10018270.g, Lus10018276.g, Lus10018283.g, Lus10018288.g, Lus10018290.g, Lus10018291.g, Lus10018325.g, Lus10018326.g, Lus10018333.g, Lus10018353.g, Lus10018357.g, Lus10018361.g, Lus10018364.g, Lus10018365.g, Lus10018368.g, Lus10018369.g, Lus10018394.g,
Lus10018397.g, Lus10018398.g, Lus10018399.g, Lus10018402.g, Lus10018405.g, Lus10018406.g, Lus10018419.g, Lus10018421.g, Lus10018422.g, Lus10018423.g, Lus10018426.g, Lus10018434.g, Lus10018435.g, Lus10018439.g, Lus10018440.g, Lus10018448.g, Lus10018451.g, Lus10018457.g, Lus10018468.g, Lus10018475.g, Lus10018479.g, Lus10018488.g, Lus10018491.g, Lus10018492.g, Lus10018500.g,
Lus10018502.g, Lus10018504.g, Lus10018505.g, Lus10018507.g, Lus10018509.g, Lus10018513.g, Lus10018528.g, Lus10018533.g, Lus10018536.g, Lus10018542.g, Lus10018548.g, Lus10018549.g, Lus10018554.g, Lus10018556.g, Lus10018560.g, Lus10018564.g, Lus10018567.g, Lus10018568.g, Lus10018575.g, Lus10018582.g, Lus10018583.g, Lus10018585.g, Lus10018588.g, Lus10018590.g, Lus10018591.g,
Lus10018592.g, Lus10018594.g, Lus10018599.g, Lus10018604.g, Lus10018608.g, Lus10018612.g, Lus10018619.g, Lus10018622.g, Lus10018631.g, Lus10018633.g, Lus10018649.g, Lus10018656.g, Lus10018676.g, Lus10018677.g, Lus10018678.g, Lus10018679.g, Lus10018680.g, Lus10018685.g, Lus10018688.g, Lus10018690.g, Lus10018696.g, Lus10018698.g, Lus10018699.g, Lus10018702.g, Lus10018709.g,
Lus10018712.g, Lus10018715.g, Lus10018726.g, Lus10018727.g, Lus10018728.g, Lus10018729.g, Lus10018730.g, Lus10018731.g, Lus10018732.g, Lus10018733.g, Lus10018741.g, Lus10018745.g, Lus10018753.g, Lus10018755.g, Lus10018759.g, Lus10018766.g, Lus10018771.g, Lus10018772.g, Lus10018777.g, Lus10018790.g, Lus10018795.g, Lus10018796.g, Lus10018805.g, Lus10018811.g, Lus10018818.g,
Lus10018819.g, Lus10018823.g, Lus10018825.g, Lus10018830.g, Lus10018847.g, Lus10018848.g, Lus10018855.g, Lus10018859.g, Lus10018863.g, Lus10018867.g, Lus10018870.g, Lus10018872.g, Lus10018879.g, Lus10018885.g, Lus10018887.g, Lus10018888.g, Lus10018893.g, Lus10018896.g, Lus10018900.g, Lus10018905.g, Lus10018913.g, Lus10018920.g, Lus10018921.g, Lus10018922.g, Lus10018928.g,
Lus10018930.g, Lus10018931.g, Lus10018940.g, Lus10018941.g, Lus10018944.g, Lus10018945.g, Lus10018946.g, Lus10018947.g, Lus10018952.g, Lus10018959.g, Lus10018961.g, Lus10018970.g, Lus10018971.g, Lus10018975.g, Lus10018984.g, Lus10018985.g, Lus10019000.g, Lus10019007.g, Lus10019011.g, Lus10019030.g, Lus10019037.g, Lus10019046.g, Lus10019047.g, Lus10019054.g, Lus10019056.g,
Lus10019060.g, Lus10019075.g, Lus10019077.g, Lus10019078.g, Lus10019092.g, Lus10019101.g, Lus10019104.g, Lus10019107.g, Lus10019110.g, Lus10019114.g, Lus10019116.g, Lus10019120.g, Lus10019123.g, Lus10019124.g, Lus10019127.g, Lus10019131.g, Lus10019133.g, Lus10019137.g, Lus10019139.g, Lus10019141.g, Lus10019143.g, Lus10019155.g, Lus10019170.g, Lus10019173.g, Lus10019174.g,
Lus10019194.g, Lus10019195.g, Lus10019208.g, Lus10019209.g, Lus10019229.g, Lus10019233.g, Lus10019235.g, Lus10019242.g, Lus10019244.g, Lus10019247.g, Lus10019248.g, Lus10019249.g, Lus10019250.g, Lus10019251.g, Lus10019252.g, Lus10019258.g, Lus10019262.g, Lus10019264.g, Lus10019265.g, Lus10019267.g, Lus10019272.g, Lus10019280.g, Lus10019284.g, Lus10019285.g, Lus10019292.g,
Lus10019296.g, Lus10019299.g, Lus10019302.g, Lus10019304.g, Lus10019311.g, Lus10019319.g, Lus10019321.g, Lus10019322.g, Lus10019325.g, Lus10019326.g, Lus10019327.g, Lus10019337.g, Lus10019338.g, Lus10019344.g, Lus10019345.g, Lus10019351.g, Lus10019352.g, Lus10019357.g, Lus10019359.g, Lus10019402.g, Lus10019403.g, Lus10019411.g, Lus10019413.g, Lus10019423.g, Lus10019444.g,
Lus10019451.g, Lus10019461.g, Lus10019467.g, Lus10019469.g, Lus10019478.g, Lus10019487.g, Lus10019493.g, Lus10019495.g, Lus10019496.g, Lus10019508.g, Lus10019516.g, Lus10019520.g, Lus10019526.g, Lus10019533.g, Lus10019534.g, Lus10019540.g, Lus10019547.g, Lus10019550.g, Lus10019562.g, Lus10019573.g, Lus10019575.g, Lus10019578.g, Lus10019585.g, Lus10019591.g, Lus10019600.g,
Lus10019603.g, Lus10019612.g, Lus10019617.g, Lus10019624.g, Lus10019628.g, Lus10019631.g, Lus10019633.g, Lus10019634.g, Lus10019636.g, Lus10019670.g, Lus10019678.g, Lus10019686.g, Lus10019695.g, Lus10019698.g, Lus10019699.g, Lus10019700.g, Lus10019707.g, Lus10019709.g, Lus10019719.g, Lus10019723.g, Lus10019744.g, Lus10019745.g, Lus10019746.g, Lus10019749.g, Lus10019756.g,
Lus10019763.g, Lus10019774.g, Lus10019776.g, Lus10019784.g, Lus10019790.g, Lus10019798.g, Lus10019800.g, Lus10019816.g, Lus10019817.g, Lus10019821.g, Lus10019822.g, Lus10019839.g, Lus10019842.g, Lus10019846.g, Lus10019848.g, Lus10019849.g, Lus10019852.g, Lus10019854.g, Lus10019856.g, Lus10019857.g, Lus10019864.g, Lus10019868.g, Lus10019874.g, Lus10019875.g, Lus10019876.g,
Lus10019878.g, Lus10019879.g, Lus10019880.g, Lus10019892.g, Lus10019894.g, Lus10019899.g, Lus10019903.g, Lus10019913.g, Lus10019914.g, Lus10019915.g, Lus10019920.g, Lus10019922.g, Lus10019923.g, Lus10019928.g, Lus10019930.g, Lus10019932.g, Lus10019933.g, Lus10019934.g, Lus10019942.g, Lus10019943.g, Lus10019945.g, Lus10019948.g, Lus10019953.g, Lus10019967.g, Lus10019973.g,
Lus10019975.g, Lus10019976.g, Lus10019979.g, Lus10019986.g, Lus10019999.g, Lus10020002.g, Lus10020018.g, Lus10020023.g, Lus10020025.g, Lus10020039.g, Lus10020053.g, Lus10020055.g, Lus10020058.g, Lus10020080.g, Lus10020083.g, Lus10020084.g, Lus10020086.g, Lus10020092.g, Lus10020108.g, Lus10020132.g, Lus10020150.g, Lus10020166.g, Lus10020179.g, Lus10020181.g, Lus10020183.g,
Lus10020189.g, Lus10020198.g, Lus10020199.g, Lus10020210.g, Lus10020220.g, Lus10020226.g, Lus10020230.g, Lus10020239.g, Lus10020242.g, Lus10020245.g, Lus10020246.g, Lus10020249.g, Lus10020256.g, Lus10020260.g, Lus10020265.g, Lus10020279.g, Lus10020282.g, Lus10020283.g, Lus10020285.g, Lus10020286.g, Lus10020300.g, Lus10020301.g, Lus10020302.g, Lus10020309.g, Lus10020311.g,
Lus10020316.g, Lus10020319.g, Lus10020322.g, Lus10020323.g, Lus10020325.g, Lus10020328.g, Lus10020333.g, Lus10020334.g, Lus10020337.g, Lus10020338.g, Lus10020340.g, Lus10020352.g, Lus10020358.g, Lus10020363.g, Lus10020364.g, Lus10020370.g, Lus10020375.g, Lus10020380.g, Lus10020387.g, Lus10020389.g, Lus10020391.g, Lus10020393.g, Lus10020395.g, Lus10020407.g, Lus10020415.g,
Lus10020418.g, Lus10020435.g, Lus10020436.g, Lus10020442.g, Lus10020458.g, Lus10020463.g, Lus10020471.g, Lus10020474.g, Lus10020475.g, Lus10020478.g, Lus10020480.g, Lus10020486.g, Lus10020488.g, Lus10020489.g, Lus10020505.g, Lus10020506.g, Lus10020509.g, Lus10020510.g, Lus10020515.g, Lus10020516.g, Lus10020517.g, Lus10020518.g, Lus10020521.g, Lus10020524.g, Lus10020531.g,
Lus10020536.g, Lus10020537.g, Lus10020538.g, Lus10020540.g, Lus10020543.g, Lus10020544.g, Lus10020548.g, Lus10020550.g, Lus10020554.g, Lus10020556.g, Lus10020558.g, Lus10020560.g, Lus10020563.g, Lus10020572.g, Lus10020581.g, Lus10020597.g, Lus10020606.g, Lus10020613.g, Lus10020618.g, Lus10020619.g, Lus10020621.g, Lus10020622.g, Lus10020627.g, Lus10020628.g, Lus10020633.g,
Lus10020641.g, Lus10020648.g, Lus10020652.g, Lus10020655.g, Lus10020665.g, Lus10020672.g, Lus10020675.g, Lus10020680.g, Lus10020682.g, Lus10020683.g, Lus10020684.g, Lus10020687.g, Lus10020707.g, Lus10020710.g, Lus10020712.g, Lus10020714.g, Lus10020727.g, Lus10020737.g, Lus10020740.g, Lus10020746.g, Lus10020748.g, Lus10020753.g, Lus10020754.g, Lus10020762.g, Lus10020772.g,
Lus10020775.g, Lus10020777.g, Lus10020782.g, Lus10020783.g, Lus10020784.g, Lus10020785.g, Lus10020788.g, Lus10020801.g, Lus10020808.g, Lus10020814.g, Lus10020816.g, Lus10020832.g, Lus10020833.g, Lus10020835.g, Lus10020839.g, Lus10020845.g, Lus10020851.g, Lus10020854.g, Lus10020855.g, Lus10020864.g, Lus10020866.g, Lus10020868.g, Lus10020869.g, Lus10020873.g, Lus10020875.g,
Lus10020877.g, Lus10020878.g, Lus10020883.g, Lus10020884.g, Lus10020885.g, Lus10020886.g, Lus10020895.g, Lus10020903.g, Lus10020904.g, Lus10020905.g, Lus10020907.g, Lus10020916.g, Lus10020921.g, Lus10020928.g, Lus10020929.g, Lus10020930.g, Lus10020931.g, Lus10020934.g, Lus10020943.g, Lus10020947.g, Lus10020950.g, Lus10020952.g, Lus10020956.g, Lus10020964.g, Lus10020981.g,
Lus10020982.g, Lus10020983.g, Lus10020990.g, Lus10020993.g, Lus10020998.g, Lus10021010.g, Lus10021011.g, Lus10021014.g, Lus10021015.g, Lus10021019.g, Lus10021023.g, Lus10021031.g, Lus10021034.g, Lus10021049.g, Lus10021050.g, Lus10021054.g, Lus10021055.g, Lus10021064.g, Lus10021066.g, Lus10021067.g, Lus10021068.g, Lus10021069.g, Lus10021072.g, Lus10021073.g, Lus10021075.g,
Lus10021077.g, Lus10021082.g, Lus10021086.g, Lus10021087.g, Lus10021088.g, Lus10021089.g, Lus10021090.g, Lus10021105.g, Lus10021113.g, Lus10021119.g, Lus10021122.g, Lus10021126.g, Lus10021127.g, Lus10021128.g, Lus10021129.g, Lus10021131.g, Lus10021137.g, Lus10021146.g, Lus10021149.g, Lus10021156.g, Lus10021159.g, Lus10021197.g, Lus10021205.g, Lus10021217.g, Lus10021220.g,
Lus10021221.g, Lus10021228.g, Lus10021231.g, Lus10021233.g, Lus10021236.g, Lus10021241.g, Lus10021242.g, Lus10021244.g, Lus10021256.g, Lus10021257.g, Lus10021263.g, Lus10021264.g, Lus10021277.g, Lus10021281.g, Lus10021283.g, Lus10021292.g, Lus10021293.g, Lus10021294.g, Lus10021295.g, Lus10021302.g, Lus10021309.g, Lus10021310.g, Lus10021317.g, Lus10021324.g, Lus10021327.g,
Lus10021341.g, Lus10021342.g, Lus10021348.g, Lus10021353.g, Lus10021354.g, Lus10021364.g, Lus10021365.g, Lus10021370.g, Lus10021374.g, Lus10021380.g, Lus10021384.g, Lus10021389.g, Lus10021396.g, Lus10021397.g, Lus10021401.g, Lus10021402.g, Lus10021406.g, Lus10021407.g, Lus10021412.g, Lus10021416.g, Lus10021418.g, Lus10021421.g, Lus10021427.g, Lus10021430.g, Lus10021432.g,
Lus10021439.g, Lus10021448.g, Lus10021465.g, Lus10021469.g, Lus10021470.g, Lus10021472.g, Lus10021473.g, Lus10021474.g, Lus10021481.g, Lus10021483.g, Lus10021484.g, Lus10021485.g, Lus10021487.g, Lus10021492.g, Lus10021497.g, Lus10021510.g, Lus10021511.g, Lus10021515.g, Lus10021518.g, Lus10021525.g, Lus10021531.g, Lus10021534.g, Lus10021538.g, Lus10021541.g, Lus10021542.g,
Lus10021551.g, Lus10021557.g, Lus10021564.g, Lus10021565.g, Lus10021567.g, Lus10021572.g, Lus10021582.g, Lus10021586.g, Lus10021587.g, Lus10021592.g, Lus10021604.g, Lus10021620.g, Lus10021622.g, Lus10021623.g, Lus10021628.g, Lus10021632.g, Lus10021637.g, Lus10021642.g, Lus10021646.g, Lus10021651.g, Lus10021663.g, Lus10021665.g, Lus10021671.g, Lus10021676.g, Lus10021688.g,
Lus10021696.g, Lus10021706.g, Lus10021707.g, Lus10021710.g, Lus10021719.g, Lus10021721.g, Lus10021738.g, Lus10021740.g, Lus10021746.g, Lus10021747.g, Lus10021759.g, Lus10021762.g, Lus10021774.g, Lus10021783.g, Lus10021801.g, Lus10021803.g, Lus10021813.g, Lus10021815.g, Lus10021823.g, Lus10021833.g, Lus10021839.g, Lus10021840.g, Lus10021846.g, Lus10021848.g, Lus10021884.g,
Lus10021885.g, Lus10021895.g, Lus10021901.g, Lus10021907.g, Lus10021918.g, Lus10021919.g, Lus10021924.g, Lus10021928.g, Lus10021929.g, Lus10021935.g, Lus10021939.g, Lus10021941.g, Lus10021943.g, Lus10021946.g, Lus10021947.g, Lus10021952.g, Lus10021963.g, Lus10021964.g, Lus10021965.g, Lus10021967.g, Lus10021974.g, Lus10021976.g, Lus10021977.g, Lus10021985.g, Lus10021989.g,
Lus10021997.g, Lus10021998.g, Lus10022004.g, Lus10022011.g, Lus10022016.g, Lus10022021.g, Lus10022023.g, Lus10022030.g, Lus10022032.g, Lus10022033.g, Lus10022034.g, Lus10022044.g, Lus10022045.g, Lus10022048.g, Lus10022053.g, Lus10022066.g, Lus10022085.g, Lus10022096.g, Lus10022097.g, Lus10022106.g, Lus10022131.g, Lus10022136.g, Lus10022158.g, Lus10022162.g, Lus10022167.g,
Lus10022173.g, Lus10022206.g, Lus10022209.g, Lus10022210.g, Lus10022211.g, Lus10022216.g, Lus10022217.g, Lus10022218.g, Lus10022221.g, Lus10022222.g, Lus10022224.g, Lus10022227.g, Lus10022251.g, Lus10022253.g, Lus10022270.g, Lus10022295.g, Lus10022303.g, Lus10022308.g, Lus10022315.g, Lus10022319.g, Lus10022326.g, Lus10022333.g, Lus10022342.g, Lus10022344.g, Lus10022352.g,
Lus10022362.g, Lus10022372.g, Lus10022381.g, Lus10022395.g, Lus10022399.g, Lus10022402.g, Lus10022405.g, Lus10022412.g, Lus10022419.g, Lus10022420.g, Lus10022431.g, Lus10022437.g, Lus10022444.g, Lus10022445.g, Lus10022453.g, Lus10022455.g, Lus10022458.g, Lus10022459.g, Lus10022463.g, Lus10022468.g, Lus10022469.g, Lus10022477.g, Lus10022485.g, Lus10022493.g, Lus10022500.g,
Lus10022507.g, Lus10022517.g, Lus10022520.g, Lus10022521.g, Lus10022522.g, Lus10022542.g, Lus10022545.g, Lus10022547.g, Lus10022560.g, Lus10022565.g, Lus10022568.g, Lus10022584.g, Lus10022595.g, Lus10022597.g, Lus10022598.g, Lus10022603.g, Lus10022604.g, Lus10022607.g, Lus10022609.g, Lus10022611.g, Lus10022612.g, Lus10022618.g, Lus10022630.g, Lus10022631.g, Lus10022632.g,
Lus10022639.g, Lus10022640.g, Lus10022646.g, Lus10022647.g, Lus10022654.g, Lus10022655.g, Lus10022662.g, Lus10022663.g, Lus10022664.g, Lus10022671.g, Lus10022675.g, Lus10022676.g, Lus10022677.g, Lus10022680.g, Lus10022686.g, Lus10022688.g, Lus10022699.g, Lus10022713.g, Lus10022724.g, Lus10022728.g, Lus10022739.g, Lus10022740.g, Lus10022743.g, Lus10022752.g, Lus10022753.g,
Lus10022756.g, Lus10022757.g, Lus10022759.g, Lus10022761.g, Lus10022765.g, Lus10022766.g, Lus10022767.g, Lus10022780.g, Lus10022781.g, Lus10022783.g, Lus10022788.g, Lus10022796.g, Lus10022798.g, Lus10022803.g, Lus10022811.g, Lus10022813.g, Lus10022814.g, Lus10022815.g, Lus10022817.g, Lus10022819.g, Lus10022820.g, Lus10022824.g, Lus10022825.g, Lus10022826.g, Lus10022836.g,
Lus10022849.g, Lus10022852.g, Lus10022854.g, Lus10022867.g, Lus10022869.g, Lus10022873.g, Lus10022882.g, Lus10022889.g, Lus10022890.g, Lus10022896.g, Lus10022909.g, Lus10022910.g, Lus10022911.g, Lus10022914.g, Lus10022921.g, Lus10022923.g, Lus10022930.g, Lus10022933.g, Lus10022937.g, Lus10022939.g, Lus10022950.g, Lus10022951.g, Lus10022955.g, Lus10022962.g, Lus10022966.g,
Lus10022968.g, Lus10022974.g, Lus10022984.g, Lus10022985.g, Lus10022986.g, Lus10022988.g, Lus10023001.g, Lus10023003.g, Lus10023015.g, Lus10023016.g, Lus10023019.g, Lus10023026.g, Lus10023034.g, Lus10023047.g, Lus10023051.g, Lus10023060.g, Lus10023065.g, Lus10023071.g, Lus10023078.g, Lus10023080.g, Lus10023086.g, Lus10023099.g, Lus10023102.g, Lus10023103.g, Lus10023114.g,
Lus10023128.g, Lus10023129.g, Lus10023140.g, Lus10023147.g, Lus10023149.g, Lus10023152.g, Lus10023159.g, Lus10023165.g, Lus10023170.g, Lus10023183.g, Lus10023192.g, Lus10023201.g, Lus10023203.g, Lus10023220.g, Lus10023232.g, Lus10023248.g, Lus10023259.g, Lus10023268.g, Lus10023277.g, Lus10023286.g, Lus10023295.g, Lus10023298.g, Lus10023303.g, Lus10023315.g, Lus10023317.g,
Lus10023318.g, Lus10023320.g, Lus10023321.g, Lus10023340.g, Lus10023344.g, Lus10023345.g, Lus10023346.g, Lus10023347.g, Lus10023366.g, Lus10023377.g, Lus10023378.g, Lus10023379.g, Lus10023380.g, Lus10023390.g, Lus10023391.g, Lus10023393.g, Lus10023394.g, Lus10023397.g, Lus10023404.g, Lus10023409.g, Lus10023412.g, Lus10023413.g, Lus10023435.g, Lus10023468.g, Lus10023483.g,
Lus10023488.g, Lus10023490.g, Lus10023491.g, Lus10023506.g, Lus10023508.g, Lus10023509.g, Lus10023522.g, Lus10023526.g, Lus10023532.g, Lus10023537.g, Lus10023538.g, Lus10023540.g, Lus10023561.g, Lus10023563.g, Lus10023565.g, Lus10023570.g, Lus10023573.g, Lus10023575.g, Lus10023576.g, Lus10023581.g, Lus10023583.g, Lus10023588.g, Lus10023590.g, Lus10023606.g, Lus10023607.g,
Lus10023612.g, Lus10023621.g, Lus10023627.g, Lus10023631.g, Lus10023636.g, Lus10023637.g, Lus10023643.g, Lus10023644.g, Lus10023658.g, Lus10023663.g, Lus10023667.g, Lus10023672.g, Lus10023673.g, Lus10023676.g, Lus10023686.g, Lus10023687.g, Lus10023699.g, Lus10023702.g, Lus10023703.g, Lus10023705.g, Lus10023707.g, Lus10023716.g, Lus10023722.g, Lus10023735.g, Lus10023741.g,
Lus10023742.g, Lus10023751.g, Lus10023753.g, Lus10023757.g, Lus10023762.g, Lus10023796.g, Lus10023810.g, Lus10023813.g, Lus10023821.g, Lus10023826.g, Lus10023830.g, Lus10023831.g, Lus10023836.g, Lus10023837.g, Lus10023839.g, Lus10023854.g, Lus10023855.g, Lus10023856.g, Lus10023859.g, Lus10023866.g, Lus10023868.g, Lus10023872.g, Lus10023873.g, Lus10023884.g, Lus10023885.g,
Lus10023896.g, Lus10023902.g, Lus10023924.g, Lus10023925.g, Lus10023926.g, Lus10023934.g, Lus10023945.g, Lus10023961.g, Lus10023972.g, Lus10023975.g, Lus10023982.g, Lus10023984.g, Lus10023990.g, Lus10023991.g, Lus10023995.g, Lus10023997.g, Lus10023999.g, Lus10024004.g, Lus10024016.g, Lus10024026.g, Lus10024032.g, Lus10024038.g, Lus10024043.g, Lus10024045.g, Lus10024052.g,
Lus10024064.g, Lus10024074.g, Lus10024078.g, Lus10024083.g, Lus10024093.g, Lus10024095.g, Lus10024096.g, Lus10024097.g, Lus10024098.g, Lus10024101.g, Lus10024102.g, Lus10024106.g, Lus10024107.g, Lus10024113.g, Lus10024137.g, Lus10024146.g, Lus10024154.g, Lus10024156.g, Lus10024157.g, Lus10024180.g, Lus10024183.g, Lus10024186.g, Lus10024187.g, Lus10024204.g, Lus10024209.g,
Lus10024211.g, Lus10024226.g, Lus10024230.g, Lus10024237.g, Lus10024240.g, Lus10024262.g, Lus10024274.g, Lus10024275.g, Lus10024303.g, Lus10024310.g, Lus10024322.g, Lus10024323.g, Lus10024324.g, Lus10024327.g, Lus10024333.g, Lus10024336.g, Lus10024341.g, Lus10024342.g, Lus10024344.g, Lus10024346.g, Lus10024347.g, Lus10024360.g, Lus10024362.g, Lus10024364.g, Lus10024367.g,
Lus10024372.g, Lus10024376.g, Lus10024387.g, Lus10024396.g, Lus10024400.g, Lus10024405.g, Lus10024410.g, Lus10024411.g, Lus10024428.g, Lus10024429.g, Lus10024430.g, Lus10024435.g, Lus10024440.g, Lus10024446.g, Lus10024463.g, Lus10024473.g, Lus10024485.g, Lus10024488.g, Lus10024494.g, Lus10024499.g, Lus10024502.g, Lus10024506.g, Lus10024508.g, Lus10024512.g, Lus10024516.g,
Lus10024521.g, Lus10024524.g, Lus10024529.g, Lus10024530.g, Lus10024533.g, Lus10024535.g, Lus10024542.g, Lus10024556.g, Lus10024557.g, Lus10024563.g, Lus10024565.g, Lus10024566.g, Lus10024571.g, Lus10024572.g, Lus10024586.g, Lus10024587.g, Lus10024591.g, Lus10024594.g, Lus10024597.g, Lus10024598.g, Lus10024599.g, Lus10024608.g, Lus10024642.g, Lus10024644.g, Lus10024658.g,
Lus10024659.g, Lus10024661.g, Lus10024668.g, Lus10024682.g, Lus10024690.g, Lus10024695.g, Lus10024722.g, Lus10024725.g, Lus10024742.g, Lus10024768.g, Lus10024773.g, Lus10024788.g, Lus10024792.g, Lus10024793.g, Lus10024803.g, Lus10024804.g, Lus10024805.g, Lus10024806.g, Lus10024807.g, Lus10024811.g, Lus10024822.g, Lus10024826.g, Lus10024829.g, Lus10024833.g, Lus10024847.g,
Lus10024848.g, Lus10024850.g, Lus10024854.g, Lus10024855.g, Lus10024856.g, Lus10024858.g, Lus10024860.g, Lus10024862.g, Lus10024865.g, Lus10024877.g, Lus10024878.g, Lus10024884.g, Lus10024885.g, Lus10024888.g, Lus10024890.g, Lus10024894.g, Lus10024895.g, Lus10024896.g, Lus10024898.g, Lus10024901.g, Lus10024912.g, Lus10024914.g, Lus10024928.g, Lus10024937.g, Lus10024942.g,
Lus10024953.g, Lus10024959.g, Lus10024969.g, Lus10024973.g, Lus10024975.g, Lus10024979.g, Lus10024982.g, Lus10024993.g, Lus10025001.g, Lus10025010.g, Lus10025023.g, Lus10025032.g, Lus10025043.g, Lus10025045.g, Lus10025055.g, Lus10025057.g, Lus10025069.g, Lus10025070.g, Lus10025079.g, Lus10025083.g, Lus10025100.g, Lus10025106.g, Lus10025109.g, Lus10025111.g, Lus10025117.g,
Lus10025137.g, Lus10025140.g, Lus10025146.g, Lus10025149.g, Lus10025150.g, Lus10025167.g, Lus10025169.g, Lus10025171.g, Lus10025173.g, Lus10025196.g, Lus10025206.g, Lus10025209.g, Lus10025211.g, Lus10025216.g, Lus10025217.g, Lus10025222.g, Lus10025224.g, Lus10025232.g, Lus10025237.g, Lus10025239.g, Lus10025243.g, Lus10025245.g, Lus10025249.g, Lus10025257.g, Lus10025258.g,
Lus10025260.g, Lus10025264.g, Lus10025265.g, Lus10025267.g, Lus10025271.g, Lus10025279.g, Lus10025281.g, Lus10025283.g, Lus10025291.g, Lus10025294.g, Lus10025302.g, Lus10025303.g, Lus10025310.g, Lus10025317.g, Lus10025318.g, Lus10025320.g, Lus10025323.g, Lus10025330.g, Lus10025331.g, Lus10025332.g, Lus10025338.g, Lus10025339.g, Lus10025345.g, Lus10025350.g, Lus10025366.g,
Lus10025367.g, Lus10025381.g, Lus10025384.g, Lus10025392.g, Lus10025395.g, Lus10025396.g, Lus10025397.g, Lus10025401.g, Lus10025407.g, Lus10025418.g, Lus10025419.g, Lus10025420.g, Lus10025423.g, Lus10025432.g, Lus10025436.g, Lus10025441.g, Lus10025442.g, Lus10025443.g, Lus10025448.g, Lus10025452.g, Lus10025454.g, Lus10025459.g, Lus10025479.g, Lus10025490.g, Lus10025494.g,
Lus10025495.g, Lus10025502.g, Lus10025514.g, Lus10025521.g, Lus10025526.g, Lus10025530.g, Lus10025548.g, Lus10025558.g, Lus10025560.g, Lus10025563.g, Lus10025584.g, Lus10025586.g, Lus10025591.g, Lus10025605.g, Lus10025608.g, Lus10025612.g, Lus10025630.g, Lus10025631.g, Lus10025633.g, Lus10025634.g, Lus10025640.g, Lus10025641.g, Lus10025645.g, Lus10025648.g, Lus10025651.g,
Lus10025653.g, Lus10025657.g, Lus10025666.g, Lus10025667.g, Lus10025668.g, Lus10025669.g, Lus10025670.g, Lus10025671.g, Lus10025672.g, Lus10025680.g, Lus10025681.g, Lus10025686.g, Lus10025688.g, Lus10025692.g, Lus10025693.g, Lus10025694.g, Lus10025702.g, Lus10025707.g, Lus10025716.g, Lus10025721.g, Lus10025725.g, Lus10025733.g, Lus10025736.g, Lus10025737.g, Lus10025739.g,
Lus10025745.g, Lus10025747.g, Lus10025758.g, Lus10025764.g, Lus10025766.g, Lus10025771.g, Lus10025774.g, Lus10025778.g, Lus10025788.g, Lus10025796.g, Lus10025801.g, Lus10025803.g, Lus10025804.g, Lus10025809.g, Lus10025815.g, Lus10025816.g, Lus10025820.g, Lus10025822.g, Lus10025833.g, Lus10025834.g, Lus10025841.g, Lus10025848.g, Lus10025854.g, Lus10025856.g, Lus10025871.g,
Lus10025877.g, Lus10025878.g, Lus10025884.g, Lus10025887.g, Lus10025890.g, Lus10025898.g, Lus10025899.g, Lus10025902.g, Lus10025903.g, Lus10025904.g, Lus10025917.g, Lus10025919.g, Lus10025921.g, Lus10025924.g, Lus10025927.g, Lus10025930.g, Lus10025938.g, Lus10025949.g, Lus10025951.g, Lus10025953.g, Lus10025954.g, Lus10025959.g, Lus10025960.g, Lus10025961.g, Lus10025966.g,
Lus10025967.g, Lus10025968.g, Lus10025970.g, Lus10025972.g, Lus10025975.g, Lus10025976.g, Lus10025985.g, Lus10025987.g, Lus10025988.g, Lus10025989.g, Lus10025994.g, Lus10026005.g, Lus10026029.g, Lus10026030.g, Lus10026034.g, Lus10026036.g, Lus10026043.g, Lus10026050.g, Lus10026055.g, Lus10026059.g, Lus10026062.g, Lus10026072.g, Lus10026088.g, Lus10026089.g, Lus10026095.g,
Lus10026097.g, Lus10026098.g, Lus10026100.g, Lus10026101.g, Lus10026103.g, Lus10026125.g, Lus10026129.g, Lus10026148.g, Lus10026155.g, Lus10026162.g, Lus10026189.g, Lus10026192.g, Lus10026199.g, Lus10026211.g, Lus10026220.g, Lus10026221.g, Lus10026222.g, Lus10026229.g, Lus10026241.g, Lus10026242.g, Lus10026246.g, Lus10026247.g, Lus10026260.g, Lus10026271.g, Lus10026275.g,
Lus10026280.g, Lus10026282.g, Lus10026302.g, Lus10026309.g, Lus10026311.g, Lus10026313.g, Lus10026325.g, Lus10026328.g, Lus10026335.g, Lus10026338.g, Lus10026342.g, Lus10026351.g, Lus10026361.g, Lus10026366.g, Lus10026367.g, Lus10026369.g, Lus10026371.g, Lus10026372.g, Lus10026381.g, Lus10026387.g, Lus10026395.g, Lus10026399.g, Lus10026403.g, Lus10026404.g, Lus10026405.g,
Lus10026410.g, Lus10026411.g, Lus10026413.g, Lus10026414.g, Lus10026419.g, Lus10026421.g, Lus10026424.g, Lus10026428.g, Lus10026429.g, Lus10026440.g, Lus10026460.g, Lus10026465.g, Lus10026468.g, Lus10026473.g, Lus10026476.g, Lus10026477.g, Lus10026487.g, Lus10026492.g, Lus10026493.g, Lus10026502.g, Lus10026503.g, Lus10026504.g, Lus10026505.g, Lus10026507.g, Lus10026521.g,
Lus10026547.g, Lus10026550.g, Lus10026558.g, Lus10026560.g, Lus10026564.g, Lus10026565.g, Lus10026566.g, Lus10026575.g, Lus10026582.g, Lus10026583.g, Lus10026584.g, Lus10026589.g, Lus10026595.g, Lus10026602.g, Lus10026604.g, Lus10026608.g, Lus10026621.g, Lus10026624.g, Lus10026626.g, Lus10026630.g, Lus10026632.g, Lus10026633.g, Lus10026634.g, Lus10026653.g, Lus10026657.g,
Lus10026664.g, Lus10026669.g, Lus10026670.g, Lus10026671.g, Lus10026672.g, Lus10026673.g, Lus10026674.g, Lus10026675.g, Lus10026680.g, Lus10026683.g, Lus10026687.g, Lus10026693.g, Lus10026694.g, Lus10026695.g, Lus10026696.g, Lus10026699.g, Lus10026705.g, Lus10026710.g, Lus10026711.g, Lus10026716.g, Lus10026721.g, Lus10026725.g, Lus10026731.g, Lus10026736.g, Lus10026742.g,
Lus10026749.g, Lus10026751.g, Lus10026752.g, Lus10026754.g, Lus10026755.g, Lus10026762.g, Lus10026768.g, Lus10026769.g, Lus10026772.g, Lus10026774.g, Lus10026776.g, Lus10026785.g, Lus10026807.g, Lus10026819.g, Lus10026821.g, Lus10026824.g, Lus10026827.g, Lus10026839.g, Lus10026840.g, Lus10026841.g, Lus10026848.g, Lus10026850.g, Lus10026863.g, Lus10026867.g, Lus10026880.g
